One subsystem of Gut microbiome atlas model msp_0303, a genome-scale metabolic model of unclassified Clostridiales 5 (metagenomic species pangenome msp_0303): 5 reactions.
The model file names no subsystems; reactions are grouped by the subsystem or pathway that their identifiers have in BiGG, VMH, KEGG or MetaCyc, so a group may be only a fragment of its pathway.

1. Acetyl-CoA:orthophosphate acetyltransferase, EC 2.3.1.8
   Phosphate + Acetyl-CoA + H+ <=> CoA + Acetylphosphate  (cytosol)

2. ATP:acetate phosphotransferase, EC 2.7.2.1, 2.7.2.15
   ADP + Acetylphosphate => ATP + Acetate + H+  (cytosol)

3. Taurine:2-oxoglutarate aminotransferase, EC 2.6.1.55
   2-Oxoglutarate + Taurine <=> L-Glutamate + Sulfoacetaldehyde  (cytosol)

4. rxn01758
   H2O + NAD + 3-Sulfinoalanine => NADH + H+ + L-Cysteate  (cytosol)

5. (5-Glutamyl)-peptide:amino-acid 5-glutamyltransferase, EC 2.3.2.2
   H+ + Taurine + (5-L-Glutamyl)-peptide <=> 5-Glutamyl-taurine + Peptide  (cytosol)

Subsystem: Taurine and hypotaurine metabolism